D-gluconate degradation in Musa balbisiana

Class: Carbohydrate acid metabolism. Proteins placed by automatic annotation (unreviewed entries).

Member: gluconokinase (EC 2.7.1.12). Genes: C4D60_Mb01t18500 (A0A4S8JQA7)
  D-gluconate + ATP = 6-phospho-D-gluconate + ADP + H(+) [RHEA:19433]
